A KEGG organism pathway
Organism: Agelaius tricolor (tricolored blackbird) (Eukaryotes > Animals > Birds > Passeriformes)
Genes are placed on KEGG's reference pathway by orthology. The organism may not use every step.
Only part of this genome's gene assignments is listed here.

Reactions:
- L-Tyrosine => L-Tyrosyl-tRNA(Tyr). ATP + L-Tyrosine + tRNA(Tyr) <=> AMP + Diphosphate + L-Tyrosyl-tRNA(Tyr) (R02918, EC 6.1.1.1). Catalysed by tyrosyl-tRNA synthetase: YARS2 (139587823), YARS1 (139603037).
- L-Alanine => L-Alanyl-tRNA. ATP + L-Alanine + tRNA(Ala) <=> AMP + Diphosphate + L-Alanyl-tRNA (R03038, EC 6.1.1.7). Catalysed by alanyl-tRNA synthetase: AARS2 (139590695), AARS1 (139596360).
- L-Arginine => L-Arginyl-tRNA(Arg). ATP + L-Arginine + tRNA(Arg) <=> AMP + Diphosphate + L-Arginyl-tRNA(Arg) (R03646, EC 6.1.1.19). Catalysed by arginyl-tRNA synthetase: RARS1 (139597618), RARS2 (139597715).
- L-Asparagine => L-Asparaginyl-tRNA(Asn). ATP + L-Asparagine + tRNA(Asn) <=> AMP + Diphosphate + L-Asparaginyl-tRNA(Asn) (R03648, EC 6.1.1.22). Catalysed by asparaginyl-tRNA synthetase: NARS1 (139585757), NARS2 (139592737).
- L-Asparaginyl-tRNA(Asn) => L-Aspartyl-tRNA(Asn). L-Asparaginyl-tRNA(Asn) + L-Glutamate + Orthophosphate + ADP <=> L-Aspartyl-tRNA(Asn) + L-Glutamine + ATP + H2O (R04212, EC 6.3.5.6). Catalysed by aspartyl-tRNA(Asn)/glutamyl-tRNA(Gln) amidotransferase subunit A: QRSL1 (139599495); aspartyl-tRNA(Asn)/glutamyl-tRNA(Gln) amidotransferase subunit B: GATB (139592270); aspartyl-tRNA(Asn)/glutamyl-tRNA(Gln) amidotransferase subunit C: GATC (139598759).
- L-Cysteine => L-Cysteinyl-tRNA(Cys). ATP + L-Cysteine + tRNA(Cys) <=> AMP + Diphosphate + L-Cysteinyl-tRNA(Cys) (R03650, EC 6.1.1.16). Catalysed by cysteinyl-tRNA synthetase: CARS1 (139590308), CARS2 (139591698).
- L-Glutamine => Glutaminyl-tRNA. ATP + L-Glutamine + tRNA(Gln) <=> AMP + Diphosphate + Glutaminyl-tRNA (R03652, EC 6.1.1.18). Catalysed by glutaminyl-tRNA synthetase: QARS1 (139595821).
- Glutaminyl-tRNA => L-Glutamyl-tRNA(Gln). Glutaminyl-tRNA + L-Glutamate + Orthophosphate + ADP <=> L-Glutamyl-tRNA(Gln) + L-Glutamine + ATP + H2O (R03905, EC 6.3.5.7). Catalysed by aspartyl-tRNA(Asn)/glutamyl-tRNA(Gln) amidotransferase subunit A: QRSL1; aspartyl-tRNA(Asn)/glutamyl-tRNA(Gln) amidotransferase subunit B: GATB; aspartyl-tRNA(Asn)/glutamyl-tRNA(Gln) amidotransferase subunit C: GATC.
- Glycine => Glycyl-tRNA(Gly). ATP + Glycine + tRNA(Gly) <=> AMP + Diphosphate + Glycyl-tRNA(Gly) (R03654, EC 6.1.1.14). Catalysed by glycyl-tRNA synthetase: GARS1 (139590773).
- L-Isoleucine => L-Isoleucyl-tRNA(Ile). ATP + L-Isoleucine + tRNA(Ile) <=> AMP + Diphosphate + L-Isoleucyl-tRNA(Ile) (R03656, EC 6.1.1.5). Catalysed by isoleucyl-tRNA synthetase: IARS2 (139589402), IARS1 (139596045).
- L-Leucine => L-Leucyl-tRNA. ATP + L-Leucine + tRNA(Leu) <=> AMP + Diphosphate + L-Leucyl-tRNA (R03657, EC 6.1.1.4). Catalysed by leucyl-tRNA synthetase: LARS2 (139591233), LARS1 (139597882).
- L-Lysine => L-Lysyl-tRNA. ATP + L-Lysine + tRNA(Lys) <=> AMP + Diphosphate + L-Lysyl-tRNA (R03658, EC 6.1.1.6). Catalysed by lysyl-tRNA synthetase, class II: KARS1 (139596555).
- L-Methionine => L-Methionyl-tRNA. ATP + L-Methionine + tRNA(Met) <=> AMP + Diphosphate + L-Methionyl-tRNA (R03659, EC 6.1.1.10). Catalysed by methionyl-tRNA synthetase: MARS2 (139597500), MARS1 (139604795).
- L-Methionyl-tRNA + 10-Formyltetrahydrofolate <=> Tetrahydrofolate + N-Formylmethionyl-tRNA (R03940, EC 2.1.2.9). Catalysed by methionyl-tRNA formyltransferase: MTFMT (139596729).
- L-Phenylalanine => L-Phenylalanyl-tRNA(Phe). ATP + L-Phenylalanine + tRNA(Phe) <=> AMP + Diphosphate + L-Phenylalanyl-tRNA(Phe) (R03660, EC 6.1.1.20). Catalysed by phenylalanyl-tRNA synthetase alpha chain: FARSA (139585905), FARS2 (139602566); phenylalanyl-tRNA synthetase beta chain: FARSB (139594877).
- L-Proline => L-Prolyl-tRNA(Pro). ATP + L-Proline + tRNA(Pro) <=> AMP + Diphosphate + L-Prolyl-tRNA(Pro) (R03661, EC 6.1.1.15). Catalysed by prolyl-tRNA synthetase: PARS2 (139594543); bifunctional glutamyl/prolyl-tRNA synthetase: EPRS1 (139589365).
- L-Serine => L-Seryl-tRNA(Ser). ATP + L-Serine + tRNA(Ser) <=> AMP + Diphosphate + L-Seryl-tRNA(Ser) (R03662, EC 6.1.1.11). Catalysed by seryl-tRNA synthetase: SARS1 (139601229).
- L-Threonine => L-Threonyl-tRNA(Thr). ATP + L-Threonine + tRNA(Thr) <=> AMP + Diphosphate + L-Threonyl-tRNA(Thr) (R03663, EC 6.1.1.3). Catalysed by threonyl-tRNA synthetase: TARS2 (139585072), TARS1 (139589288), TARS3 (139596925).
- L-Tryptophan => L-Tryptophanyl-tRNA(Trp). ATP + L-Tryptophan + tRNA(Trp) <=> AMP + Diphosphate + L-Tryptophanyl-tRNA(Trp) (R03664, EC 6.1.1.2). Catalysed by tryptophanyl-tRNA synthetase: WARS1 (139589774), WARS2 (139592868).
- L-Valine => L-Valyl-tRNA(Val). ATP + L-Valine + tRNA(Val) <=> AMP + Diphosphate + L-Valyl-tRNA(Val) (R03665, EC 6.1.1.9). Catalysed by valyl-tRNA synthetase: VARS2 (139586804), VARS1 (139586848).
- L-Aspartate => L-Aspartyl-tRNA(Asp). tRNA(Asp) + L-Aspartate + ATP <=> L-Aspartyl-tRNA(Asp) + Diphosphate + AMP (R05577, EC 6.1.1.12). Catalysed by aspartyl-tRNA synthetase: DARS2 (139594133); aspartyl-tRNA synthetase: DARS1 (139593913).
- L-Glutamate => L-Glutamyl-tRNA(Glu). tRNA(Glu) + L-Glutamate + ATP <=> L-Glutamyl-tRNA(Glu) + Diphosphate + AMP (R05578, EC 6.1.1.17). Catalysed by glutamyl-tRNA synthetase: EARS2 (139598403); bifunctional glutamyl/prolyl-tRNA synthetase: EPRS1.
- L-Serine => L-Seryl-tRNA(Sec). ATP + L-Serine + tRNA(Sec) <=> AMP + Diphosphate + L-Seryl-tRNA(Sec) (R08218, EC 6.1.1.11). Catalysed by seryl-tRNA synthetase: SARS1.
- L-Seryl-tRNA(Sec) => O-Phosphoseryl-tRNA(Sec). L-Seryl-tRNA(Sec) + ATP <=> O-Phosphoseryl-tRNA(Sec) + ADP (R08223, EC 2.7.1.164). Catalysed by O-phosphoseryl-tRNA(Sec) kinase: PSTK (139599210).
- O-Phosphoseryl-tRNA(Sec) => L-Selenocysteinyl-tRNA(Sec). O-Phosphoseryl-tRNA(Sec) + Selenophosphoric acid + H2O <=> L-Selenocysteinyl-tRNA(Sec) + 2 Orthophosphate (R08224, EC 2.9.1.2). Catalysed by O-phospho-L-seryl-tRNASec:L-selenocysteinyl-tRNA synthase: SEPSECS (139592545).

This pathway is Aminoacyl-tRNA biosynthesis - Agelaius tricolor (tricolored blackbird).
KEGG pathway atrc00970
Class: Genetic Information Processing > Translation
